Organism: Roseomonas mucosa. Proteins placed by automatic annotation (unreviewed entries).

Member: anhydro-N-acetylmuramic acid kinase (EC 2.7.1.170). Genes: anmK (APZ41_009430, A0A1S8D534)
  1,6-anhydro-N-acetyl-beta-muramate + ATP + H2O = N-acetyl-D-muramate 6-phosphate + ADP + H(+) [RHEA:24952]

Pathway: 1,6-anhydro-N-acetylmuramate degradation (amino-sugar metabolism) in Roseomonas mucosa.
